AGORA2 Kluyvera georgiana ATCC 51603: Others
Organism: Kluyvera georgiana ATCC 51603
5 reactions and 4 genes.
Reactions are grouped by the subsystem they have in other AGORA2 strains.

1. Choline-TMA lyase (CHOLTMAL), EC 4.3.99.4
   Choline => Acetaldehyde + trimethylamine  (cytoplasm)

2. 2,3-dihydroxybenzoate adenylate synthase (DHBS), EC 2.7.7.58
   2,3-Dihydroxybenzoate + ATP + proton => (2,3-Dihydroxybenzoyl)adenylate + Diphosphate  (cytoplasm)
   Genes: M989_RS19915

3. Malonate decarboxylase (MALDC), EC 4.1.1.89
   Malonate + proton => Acetate + Carbon dioxide  (cytoplasm)
   Genes: unknown genes and M989_RS02460 and unknown genes

4. NADPH protein-disulfide oxidoreductase (PRODTHLOX)
   Nicotinamide adenine dinucleotide phosphate + Protein dithiol <=> proton + Nicotinamide adenine dinucleotide phosphate - reduced + Protein disulfide  (cytoplasm)
   Genes: M989_RS15830

5. Peptide-methionine thioredoxin-disulfide S-oxidoreductase (TRDOXOX)
   Water + Peptide-L-methionine + Oxidized thioredoxin <=> Peptide-L-methionine (R)-S-oxide + Reduced thioredoxin  (cytoplasm)
   Genes: M989_RS13820

Genes: M989_RS19915, M989_RS02460, M989_RS15830, M989_RS13820